Organism: Calamus simplicifolius
Source: MapMan bin assignment (PLAZA 5.0)

Genes assigned to this bin (1):
- CALSI_Maker00022228

MapMan bin: RNA processing > messenger ribonucleoparticle (mRNP) export > TREX/THO mRNP trafficking complex > THO subcomplex > component THOC3/Tex1
Identifier: 16.10.1.1.3
Parent bin: RNA processing > messenger ribonucleoparticle (mRNP) export > TREX/THO mRNP trafficking complex > THO subcomplex
